Gluconeogenesis in Pseudooceanicola pacificus

Class: Carbohydrate biosynthesis. Proteins placed by automatic annotation (unreviewed entries).

Member: glucose-6-phosphate isomerase (EC 5.3.1.9). Genes: pgi (GLS40_04060, A0A844W2Z2)
  alpha-D-glucose 6-phosphate = beta-D-fructose 6-phosphate [RHEA:11816]
